Pyrimidine biosynthesis in Luteimicrobium xylanilyticum HY-24

Genome GCF_009429125.1 (Actinomycetota); 9 of 10 orthologous groups present.

- PyrB, Asparta (COG0540; Hte carbamoyltransferase, catalytic subunit): KDY119_RS09205 (WP_036950151.1, 342 aa)
- AllB, Dihydroorotase (COG0044; EC 3.5.2.3): KDY119_RS06670 (WP_036951628.1, 477 aa), KDY119_RS09200 (WP_036950152.1, 451 aa), KDY119_RS15435 (WP_227994377.1, 462 aa)
  (S)-dihydroorotate + H2O = N-carbamoyl-L-aspartate + H(+)
- PyrD, Dihydroorotate dehydrogenase (COG0167; EC 1.3.5.2): KDY119_RS10445 (WP_036949809.1, 356 aa)
  (S)-dihydroorotate + a quinone = orotate + a quinol
- PyrE, Orotate phosphoribosyltransferase (COG0461; EC 2.4.2.10): KDY119_RS16130 (WP_051136322.1, 195 aa), KDY119_RS17160 (WP_036947765.1, 174 aa)
  orotidine 5'-phosphate + diphosphate = orotate + 5-phospho-alpha-D-ribose 1-diphosphate
- PyrF, Orotidine-5'-phosphate decarboxylase (COG0284; EC 4.1.1.23): KDY119_RS09180 (WP_153022229.1, 288 aa)
  orotidine 5'-phosphate + H(+) = UMP + CO2
- Adk, Adenylate kinase (COG0563; EC 2.7.4.3): KDY119_RS04145 (WP_194174335.1, 192 aa), KDY119_RS18340 (WP_051137012.1, 194 aa)
  AMP + ATP = 2 ADP
- PyrH, Uridylate kinase (COG0528; EC 2.7.4.22): KDY119_RS06975 (WP_051136652.1, 251 aa)
  UMP + ATP = UDP + ADP
- Ndk, Nucleoside diphosphate kinase (COG0105; EC 2.7.4.6): KDY119_RS06760 (WP_036951589.1, 144 aa)
  (1) a ribonucleoside 5'-diphosphate + ATP = a ribonucleoside 5'-triphosphate + ADP. (2) a 2'-deoxyribonucleoside 5'-diphosphate + ATP = a 2'-deoxyribonucleoside 5'-triphosphate + ADP
- PyrG, CTP synthase (UTP-ammonia lyase) (COG0504; EC 6.3.4.2): KDY119_RS07835 (WP_227994630.1, 549 aa)
  UTP + L-glutamine + ATP + H2O = CTP + L-glutamate + ADP + phosphate + 2 H(+)
Not found in this genome: PyrC (COG0418)
